Organism: Brassica rapa. Proteins placed by automatic annotation (unreviewed entries).

Sub-pathway: isopentenyl diphosphate from 1-deoxy-D-xylulose 5-phosphate
Step 1 of 6: 1-deoxy-D-xylulose-5-phosphate reductoisomerase (EC 1.1.1.267). Genes: Bra010123 (M4D0X4), Bra035881 (M4F481), BRAPAZ1V2_A06P36610.2 (A0A8D9D8U6), BRAPAZ1V2_A09P08240.2 (A0A8D9FY73)
  2-C-methyl-D-erythritol 4-phosphate + NADP(+) = 1-deoxy-D-xylulose 5-phosphate + NADPH + H(+) [RHEA:13717]
Step 4 of 6: 2-C-methyl-D-erythritol 2,4-cyclodiphosphate synthase (EC 4.6.1.12). Genes: BcIspF (A8CF47), Bra027770 (M4EG57), Bra027672 (A0A3P5YEV1), BRAPAZ1V2_A09P16260.2 (A0A3P5YHY9)
  4-CDP-2-C-methyl-D-erythritol 2-phosphate = 2-C-methyl-D-erythritol 2,4-cyclic diphosphate + CMP [RHEA:23864]

Not placed at a step:
Other members. Genes: Bra026591 (M4ECT1), BRAPAZ1V2_A09P15070.2 (A0A8D9CM19), BRAPAZ1V2_A02P40850.2 (A0A8D9M1T6)

Pathway: isopentenyl diphosphate biosynthesis via DXP pathway (isoprenoid biosynthesis) in Brassica rapa.
